Pathway: Glycosaminoglycan biosynthesis - heparan sulfate / heparin - Nasonia vitripennis (jewel wasp)
KEGG pathway nvi00534
Organism: Nasonia vitripennis (jewel wasp) (Eukaryotes > Animals > Insects > Hymenoptera)
Genes are placed on KEGG's reference pathway by orthology. The organism may not use every step.
Class: Metabolism > Glycan biosynthesis and metabolism

[Glycosaminoglycan biosynthesis, linkage tetrasaccharide (module M00057, complete in this genome)]
Step 1: [Protein]-L-serine => (Xyl)1 (Ser)1. UDP-D-xylose + [Protein]-L-serine <=> UDP + G00154 (R05925, EC 2.4.2.26). Catalysed by protein xylosyltransferase: oxt (100120497).
Step 2: (Xyl)1 (Ser)1 => (Gal)1 (Xyl)1 (Ser)1. UDP-D-galactose + G00154 <=> UDP + G00155 (R05926, EC 2.4.1.133). Catalysed by xylosylprotein 4-beta-galactosyltransferase: beta4GalT7 (100120002).
Step 3: (Gal)1 (Xyl)1 (Ser)1 => (Gal)2 (Xyl)1 (Ser)1. UDP-D-galactose + G00155 <=> UDP + G00156 (R05927, EC 2.4.1.134). Catalysed by galactosylxylosylprotein 3-beta-galactosyltransferase: beta3GalTII (100680242).
Step 4: (Gal)2 (Xyl)1 (Ser)1 => (Gal)2 (GlcA)1 (Xyl)1 (Ser)1. UDP-D-glucuronate + G00156 <=> UDP + G00157 (R05928, EC 2.4.1.135). Catalysed by galactosylgalactosylxylosylprotein 3-beta-glucuronosyltransferase 3: GlcAT-I (100123025).

[Glycosaminoglycan biosynthesis, heparan sulfate backbone (module M00059, complete in this genome)]
Step 1: (Gal)2 (GlcA)1 (Xyl)1 (Ser)1 => (Gal)2 (GlcA)1 (GlcNAc)1 (Xyl)1 (Ser)1. UDP-N-acetyl-D-glucosamine + G00157 <=> UDP + G00162 (R05930, EC 2.4.1.223). Catalysed by alpha-1,4-N-acetylglucosaminyltransferase EXTL3: botv (100121031).
Step 2: (Gal)2 (GlcA)1 (GlcNAc)1 (Xyl)1 (Ser)1 => (Gal)2 (GlcA)2 (GlcNAc)1 (Xyl)1 (Ser)1. UDP-D-glucuronate + G00162 <=> UDP + G00163 (R05935, EC 2.4.1.225). Catalysed by glucuronyl/N-acetylglucosaminyl transferase EXT1: ttv (100120177); glucuronyl/N-acetylglucosaminyl transferase EXT2: sotv (100114642).
Step 3: (Gal)2 (GlcA)2 (GlcNAc)1 (Xyl)1 (Ser)1 => (Gal)2 (GlcA)2 (GlcNAc)2 (Xyl)1 (Ser)1. UDP-N-acetyl-D-glucosamine + G00163 <=> UDP + G00164 (R05936, EC 2.4.1.224). Catalysed by alpha-1,4-N-acetylglucosaminyltransferase EXTL3: botv.

[Further reactions]
G00164 + UDP-D-glucuronate <=> G00165 + UDP (R10138, EC 2.4.1.225). Catalysed by glucuronyl/N-acetylglucosaminyl transferase EXT1: ttv; glucuronyl/N-acetylglucosaminyl transferase EXT2: sotv.
G00165 + UDP-N-acetyl-D-glucosamine <=> G13062 + UDP (R10139, EC 2.4.1.224). Catalysed by glucuronyl/N-acetylglucosaminyl transferase EXT1: ttv; glucuronyl/N-acetylglucosaminyl transferase EXT2: sotv.

[Other genes on the map]
sfl (100120347): bifunctional heparan sulfate N-deacetylase/N-sulfotransferase [K02577; EC 3.5.1.-, 2.8.2.8]
Hsepi (100123867): D-glucuronyl C5-epimerase B [K01793; EC 5.1.3.17]
Hs2st (103315301): heparin sulfate O-sulfotransferase [K02513; EC 2.8.2.-]
Hs6st (100123272): heparan-sulfate 6-O-sulfotransferase 2 isoform X1 [K02514; EC 2.8.2.-]
Hs3st-B (100120076): heparan sulfate glucosamine 3-O-sulfotransferase 6 [K07809; EC 2.8.2.30]
Hs3st-A (100123415): heparan sulfate glucosamine 3-O-sulfotransferase 1 [K08104; EC 2.8.2.23]

[Modules complete in this genome]
Glycosaminoglycan biosynthesis, linkage tetrasaccharide (M00057)
Glycosaminoglycan biosynthesis, heparan sulfate backbone (M00059)
